EMBL GEMs Lactobacillus rossiae DSM 15814: Murein Recycling
Organism: Lactobacillus rossiae DSM 15814
4 reactions.
The model file names no subsystems; reactions are grouped by the subsystem or pathway that their identifiers have in BiGG, VMH, KEGG or MetaCyc, so a group may be only a fragment of its pathway.

- Two linked disacharide tetrapeptide murein units (uncrosslinked, middle of chain) => 2 N-Acetyl-D-glucosamine(anhydrous)N-Acetylmuramyl-tetrapeptide in the periplasm. Murein lytic transglycosylase (murein4p4p) (periplasm), no gene assigned.
- N-Acetyl-D-glucosamine(anhydrous)N-Acetylmuramyl-tetrapeptide + H2O => L-alanine-D-glutamate-meso-2,6-diaminoheptanedioate-D-alanine + N-Acetyl-D-glucosamine(anhydrous)N-Acetylmuramic acid in the periplasm. N-Acetyl-D-glucosamine(anhydrous)N-Acetylmuramyl-tetrapeptide amidase (periplasm), no gene assigned.
- N-Acetyl-D-glucosamine(anhydrous)N-Acetylmuramyl-tetrapeptide + H2O => D-Alanine + N-Acetyl-D-glucosamine(anhydrous)N-Acetylmuramyl-tripeptide in the periplasm. N-Acetyl-D-glucosamine(anhydrous)N-Acetylmuramyl-tetrapeptide L,D-carboxypeptidase (periplasmic), no gene assigned.
- N-Acetyl-D-glucosamine(anhydrous)N-Acetylmuramyl-tripeptide + H2O => L-alanine-D-glutamate-meso-2,6-diaminoheptanedioate + N-Acetyl-D-glucosamine(anhydrous)N-Acetylmuramic acid in the periplasm. N-Acetyl-D-glucosamine(anhydrous)N-Acetylmuramyl-tripeptide amidase (periplasm), no gene assigned.